L-leucine degradation in Neospora caninum

Class: Amino-acid degradation. Proteins placed by automatic annotation (unreviewed entries).

Sub-pathway: (S)-3-hydroxy-3-methylglutaryl-CoA from 3-isovaleryl-CoA
Step 2 of 3: methylcrotonoyl-CoA carboxylase (EC 6.4.1.4). Genes: NCLIV_036840 (F0VJJ1)
  3-methylbut-2-enoyl-CoA + hydrogencarbonate + ATP = 3-methyl-(2E)-glutaconyl-CoA + ADP + phosphate + H(+) [RHEA:13589]
